A KEGG organism pathway
Organism: Cutibacterium granulosum (Prokaryotes > Bacteria > Actinomycetota > Cutibacterium)
Projected from a reference pathway through KEGG orthologs, so not all of it need apply to this organism.

Genes
- rng (4412665_01734): Ribonuclease G [K08300; EC 3.1.26.12]
- eno (4412665_00857): Enolase [K01689; EC 4.2.1.11]
- pnp (4412665_01577): Polyribonucleotide nucleotidyltransferase [K00962; EC 2.7.7.8]
- rho (4412665_01409): Transcription termination factor Rho [K03628]
- rny (4412665_01208): Ribonuclease Y [K18682; EC 3.1.-.-]
- 4412665_01570: Putative ribonuclease J Rv2752c [K12574; EC 3.1.-.-]
- pfkA_1 (4412665_00377): 6-phosphofructokinase [K00850; EC 2.7.1.11]
- dnaK_1 (4412665_00667): Heat shock protein 70 [K04043]
- groL1_2 (4412665_01838): chaperonin GroEL [K04077; EC 5.6.1.7]
- groL1_1 (4412665_00809): chaperonin GroEL [K04077; EC 5.6.1.7]
- ppk (4412665_00179): Polyphosphate kinase [K00937; EC 2.7.4.1]
- 4412665_01324: polyphosphate kinase 2 [K22468; EC 2.7.4.34]
- cca (4412665_00401): CCA-adding enzyme [K00970; EC 2.7.7.19]

The pathway described above: RNA degradation - Cutibacterium granulosum
KEGG pathway cgrn03018
Class: Genetic Information Processing > Folding, sorting and degradation

The correct processing, quality control and turnover of cellular RNA molecules are critical to many aspects in the expression of genetic information. In eukaryotes, two major pathways of mRNA decay exist and both pathways are initiated by poly(A) shortening of the mRNA. In the 5' to 3' pathway, this is followed by decapping which then permits the 5' to 3' exonucleolytic degradation of transcripts. In the 3' to 5' pathway, the exosome, a large multisubunit complex, plays a key role. The exosome exists in archaeal cells, too. In bacteria, endoribonuclease E, a key enzyme involved in RNA decay and processing, organizes a protein complex called degradosome. RNase E or R interacts with the phosphate-dependent exoribonuclease polynucleotide phosphorylase, DEAD-box helicases, and additional factors in the RNA-degrading complex.
